A KEGG organism pathway
Organism: Baudoinia panamericana (Eukaryotes > Fungi > Ascomycetes > Dothideomycetes)
Derived from the reference map by orthology, which does not show that the pathway is active here.
Only part of this genome's gene assignments is listed here.

## Interactions and regulation (reference wiring, genes placed by orthology)
* Key: -> activation, -| inhibition, => induced expression, =| repressed expression, --- binding, -+- dissociation, ..> indirect effect, -/- lost interaction, ... state change.
* BAUCODRAFT_137052 [DRS2] ... Phosphatidylserine
* BAUCODRAFT_182526 [RAB5C]/BAUCODRAFT_544119 [RAB5C] --- BAUCODRAFT_126325 [VPS3] group (BAUCODRAFT_126325 [VPS3], BAUCODRAFT_72831 [VPS8], BAUCODRAFT_151968 [VPS11], BAUCODRAFT_66530 [VPS16], BAUCODRAFT_446682 [VPS18], BAUCODRAFT_34968 [VPS33A])
* BAUCODRAFT_570655 [DUSP2S] -| BAUCODRAFT_71828 [ERK]
* BAUCODRAFT_71828 [ERK] => BAUCODRAFT_152707 [ATP2A] (indirect effect)
* BAUCODRAFT_206168 [PQLC2] ... L-Arginine
* BAUCODRAFT_151968 [VPS11] group (BAUCODRAFT_151968 [VPS11], BAUCODRAFT_66530 [VPS16], BAUCODRAFT_446682 [VPS18], BAUCODRAFT_34968 [VPS33A], BAUCODRAFT_72958 [VPS39], BAUCODRAFT_21937 [VPS41]) --- BAUCODRAFT_23209 [RAB7A]

## Genes
* BAUCODRAFT_79098: hypothetical protein [K00411; EC 7.1.1.8]
* BAUCODRAFT_36558: hypothetical protein [K01052; EC 3.1.1.13]
* BAUCODRAFT_175205: hypothetical protein [K01476; EC 3.5.3.1]
* BAUCODRAFT_503751: hypothetical protein [K01476; EC 3.5.3.1]
* BAUCODRAFT_127023: hypothetical protein [K01581; EC 4.1.1.17]
* BAUCODRAFT_71828: hypothetical protein [K04371; EC 2.7.11.24]
* BAUCODRAFT_67613: hypothetical protein [K04392]
* BAUCODRAFT_69717: hypothetical protein [K04441; EC 2.7.11.24]
* BAUCODRAFT_570655: hypothetical protein [K04459; EC 3.1.3.16, 3.1.3.48]
* BAUCODRAFT_180475: hypothetical protein [K04718; EC 2.7.1.91]
* BAUCODRAFT_152707: hypothetical protein [K05853; EC 7.2.2.10]
* BAUCODRAFT_182526: hypothetical protein [K07889]
* BAUCODRAFT_544119: hypothetical protein [K07889]
* BAUCODRAFT_23209: hypothetical protein [K07897; EC 3.6.5.2]
* BAUCODRAFT_137052: hypothetical protein [K14802; EC 7.6.2.1]
* BAUCODRAFT_126325: hypothetical protein [K20177]
* BAUCODRAFT_72831: hypothetical protein [K20178]
* BAUCODRAFT_151968: hypothetical protein [K20179]
* BAUCODRAFT_66530: hypothetical protein [K20180]
* BAUCODRAFT_446682: hypothetical protein [K20181]
* BAUCODRAFT_34968: hypothetical protein [K20182]
* BAUCODRAFT_72958: hypothetical protein [K20183]
* BAUCODRAFT_21937: hypothetical protein [K20184]
* BAUCODRAFT_206168: hypothetical protein [K23678]

Name of this pathway: Efferocytosis - Baudoinia panamericana
KEGG pathway bcom04148
Class: Cellular Processes > Transport and catabolism
